# Two-component system - Campylobacter insulaenigrae
KEGG pathway cis02020
Organism: Campylobacter insulaenigrae (Prokaryotes > Bacteria > Campylobacterota > Campylobacter)
Derived from the reference map by orthology, which does not show that the pathway is active here.
Class: Environmental Information Processing > Signal transduction

## Interactions and regulation (reference wiring, genes placed by orthology)
* Key: -> activation, -| inhibition, => induced expression, =| repressed expression, --- binding, -+- dissociation, ..> indirect effect, -/- lost interaction, ... state change.
* the complex of cheA + CINS_0130 [mcp] group (CINS_0130 [mcp], CINS_0215 [mcp], CINS_1085 [mcp], CINS_1115 [mcp], CINS_1283 [mcp], CINS_1481 [mcp]) + cheW -> cheY; cheB'; cheV (phosphorylation)
* cheB' -| CINS_0130 [mcp] group (demethylation)
* cheR -> CINS_0130 [mcp] group (methylation)

## Genes
* pstS (CINS_0782): phosphate ABC transporter, periplasmic phosphate-binding protein [K02040]
* htrA (CINS_0754): periplasmic heat shock serine protease HtrA, Do family [K04771; EC 3.4.21.107]
* flaA (CINS_0151): flagellin [K02406]
* flaB (CINS_0152): flagellin [K02406]
* flaC (CINS_0489): flagellar secreted protein [K02406]
* fliA (CINS_0227): RNA polymerase sigma28 factor [K02405]
* motA (CINS_1292): flagellar motor protein [K02556]
* dnaA (CINS_0001): chromosomal replication initiator protein [K02313]
* dcuB (CINS_0483): anaerobic C4-dicarboxylate transporter [K07792]
* csrA (CINS_1022): carbon storage regulator [K03563]
* CINS_0405: hypothetical protein, possible uridylyltransferase GlnD [K00990; EC 2.7.7.59]
* glnA (CINS_0971): glutamine synthetase [K01915; EC 6.3.1.2]
* rpoN (CINS_0725): RNA polymerase sigma54 factor [K03092]
* hydC (CINS_0693): [NiFe] hydrogenase, cytochrome b subunit [K03620]
* cheR (CINS_0664): MCP protein methyltransferase [K00575; EC 2.1.1.80]
* CINS_0130: Cache sensor-containing MCP-domain signal transduction protein [K03406]
* CINS_0215: MCP-domain signal transduction protein [K03406]
* CINS_1085: Cache sensor-containing MCP-domain signal transduction protein [K03406]
* CINS_1115: Cache sensor-containing MCP-domain signal transduction protein [K03406]
* CINS_1283: MCP-domain signal transduction protein [K03406]
* CINS_1481: Cache sensor-containing MCP-domain signal transduction protein [K03406]
* cheW (CINS_1316): purine-binding chemotaxis protein CheW [K03408]
* cheA (CINS_1317): chemotaxis sensory histidine kinase [K03407; EC 2.7.13.3]
* cheY (CINS_1224): chemotaxis regulatory protein [K03413]
* cheB' (CINS_0663): MCP protein-glutamate methylesterase [K03412; EC 3.1.1.61, 3.5.1.44]
* cheV (CINS_1318): chemotaxis signal transduction protein CheV [K03415]
* petA (CINS_1062): ubiquinol cytochrome c oxidoreductase PetABC, 2Fe-2S subunit [K00411; EC 7.1.1.8]
* petB (CINS_1061): ubiquinol cytochrome c oxidoreductase PetABC, cytochrome b subunit [K00412]
* petC (CINS_1060): ubiquinol cytochrome c oxidoreductase PetABC, membrane-bound cytochrome c subunit [K00413]
* cccA (CINS_0541): periplasmic monoheme cytochrome c553 [K08738]
* ccoN (CINS_0358): cytochrome c oxidase CcoNOPQ, cbb3-type, subunit I [K00404; EC 7.1.1.9]
* ccoO (CINS_0359): cytochrome c oxidase CcoNOPQ, cbb3-type, membrane-bound monoheme cytochrome c subunit II [K00405]
* ccoQ (CINS_0360): cytochrome c oxidase CcoNOPQ, cbb3-type, subunit IV [K00407]
* ccoP (CINS_0361): cytochrome c oxidase CcoNOPQ, cbb3-type, membrane-bound monoheme cytochrome c subunit III [K00406]
* CINS_1084: low molecular weight protein-tyrosine-phosphatase [K25307; EC 3.1.3.48]
